Organism: Heyndrickxia camelliae. Proteins placed by automatic annotation (unreviewed entries).

Member: D-alanine--[D-alanyl-carrier protein] ligase (EC 6.2.1.54). Genes: dltA (CWO92_12150, A0A2N3LJH4)
  holo-[D-alanyl-carrier protein] + D-alanine + ATP = D-alanyl-[D-alanyl-carrier protein] + AMP + diphosphate [RHEA:55132]
Other members. Genes: dltC (CWO92_12140, A0A2N3LJK0), dltD (CWO92_12135, A0A2N3LJL4), dltB (CWO92_12145, A0A2N3LJL5)

Pathway: lipoteichoic acid biosynthesis (cell wall biogenesis) in Heyndrickxia camelliae.
